DTDP-L-rhamnose biosynthesis in Aestuariibaculum sediminum

Class: Carbohydrate biosynthesis. Proteins placed by automatic annotation (unreviewed entries).

Member: dTDP-4-dehydrorhamnose 3,5-epimerase (EC 5.1.3.13). Genes: rfbC (ICJ83_03655, A0A8J6Q1S6)
  dTDP-4-dehydro-6-deoxy-alpha-D-glucose = dTDP-4-dehydro-beta-L-rhamnose [RHEA:16969]
Member: dTDP-4-dehydrorhamnose reductase (EC 1.1.1.133). Genes: rfbD (ICJ83_03650, A0A8J6Q1P7), ICJ83_16250 (A0A8J6UI18)
  dTDP-beta-L-rhamnose + NADP(+) = dTDP-4-dehydro-beta-L-rhamnose + NADPH + H(+) [RHEA:21796]
